AGORA2 Lactobacillus rapi DSM 19907 JCM 15042: Vitamin B6 metabolism
Organism: Lactobacillus rapi DSM 19907 JCM 15042
7 reactions and 5 genes.
Reactions are grouped by the subsystem they have in other AGORA2 strains.

1. Erythrose 4-phosphate dehydrogenase, EC 1.2.1.72
   D-Erythrose 4-phosphate + H2O + NAD+ <=> 4-Phospho-D-erythronate + 2 H+ + NADH  (cytoplasm)
   Genes: FD12_RS00610 or FD12_RS12415

2. Pyridoxine biosynthesis glutamine amidotransferase, EC 2.4.2.-
   Glyceraldehyde 3-phosphate + L-glutamine + D-ribulose 5-phosphate(2-) => L-glutamate + 3 H2O + H+ + phosphate + Pyridoxal 5-phosphate  (cytoplasm)

3. O-Phospho-4-hydroxy-L-threonine:2-oxoglutarate aminotransferase, EC 2.6.1.52
   L-glutamate + 2-Oxo-3-hydroxy-4-phosphobutanoate <=> 2-Oxoglutarate + O-Phospho-4-hydroxy-L-threonine  (cytoplasm)
   Genes: FD12_RS03730

4. 4-Hydroxy-L-threonine synthase, EC 4.2.3.1
   H2O + O-Phospho-4-hydroxy-L-threonine => 4-Hydroxy-L-threonine + phosphate  (cytoplasm)
   Genes: FD12_RS02505

5. Pyridoxamine Kinase, EC 2.7.1.35
   ATP + Pyridoxamine => ADP + H+ + Pyridoxamine 5-phosphate  (cytoplasm)
   Genes: FD12_RS01320

6. Pyridoxal Kinase, EC 2.7.1.35
   ATP + Pyridoxal => ADP + H+ + Pyridoxal 5-phosphate  (cytoplasm)
   Genes: FD12_RS01320

7. Pyridoxine Kinase, EC 2.7.1.35
   ATP + Pyridoxine => ADP + H+ + Pyridoxine 5-phosphate  (cytoplasm)
   Genes: FD12_RS01320

Genes: FD12_RS02505, FD12_RS00610, FD12_RS12415, FD12_RS03730, FD12_RS01320